Organism: Pisum sativum
Source: MapMan bin assignment (PLAZA 5.0)

Type-II flavone synthase (1):
Psat7g220160

MapMan bin: Secondary metabolism > phenolics > flavonoid biosynthesis > flavones
Identifier: 9.2.2.4
Parent bin: Secondary metabolism > phenolics > flavonoid biosynthesis
Child terms with annotated genes: Secondary metabolism > phenolics > flavonoid biosynthesis > flavones > type-II flavone synthase (1)
